DNA replication in Glarea lozoyensis ATCC 20868

Class: Genetic information processing. Proteins placed by automatic annotation (unreviewed entries).

Member: ribonucleoside-diphosphate reductase (EC 1.17.4.1). Genes: GLAREA_08727 (S3DHD1)
  a 2'-deoxyribonucleoside 5'-diphosphate + [thioredoxin]-disulfide + H2O = a ribonucleoside 5'-diphosphate + [thioredoxin]-dithiol [RHEA:23252]
